# Amino acid metabolism > biosynthesis > shikimate family > tryptophan > anthranilate synthase heterodimer

Organism: Magnolia biondii
Source: MapMan bin assignment (PLAZA 5.0)

Amino acid metabolism > biosynthesis > shikimate family > tryptophan > anthranilate synthase heterodimer > subunit alpha (2):
- MBI05_g14244_MAGBIO
- MBI14_g22162_MAGBIO

Identifier: 4.1.5.3.1
Parent bin: Amino acid metabolism > biosynthesis > shikimate family > tryptophan
Child terms with annotated genes: Amino acid metabolism > biosynthesis > shikimate family > tryptophan > anthranilate synthase heterodimer > subunit alpha (2)
